Aeromonas_bestiarum_S25_bc25_testmultiplegenomes (TheMEMOLab/SalmonMicrobialGenomeAtlas_SMGA): Alanine and aspartate metabolism
Organism: Aeromonas bestiarum
11 reactions and 20 genes.

1. Alanine dehydrogenase (EC 1.4.1.1)
   L-alanine + Water + Nicotinamide adenine dinucleotide <-> proton + Nicotinamide adenine dinucleotide - reduced + Ammonium + Pyruvate  (cytosol)
   Genes: Aeromonas_bestiarum_S25_bc25__testmultiplegenomes.RAST.CDS.4692 or Aeromonas_bestiarum_S25_bc25__testmultiplegenomes.RAST.CDS.2259

2. ala-L[c]:3-oxopropanoate aminotransferase
   2-methyl-3-oxopropanoate + L-alanine <-> (S)-3-aminoisobutyric acid + Pyruvate  (cytosol)
   Genes: Aeromonas_bestiarum_S25_bc25__testmultiplegenomes.RAST.CDS.309 or Aeromonas_bestiarum_S25_bc25__testmultiplegenomes.RAST.CDS.4695

3. Alanine Racemase, EC 5.1.1.1
   L-alanine <-> D-alanine  (cytosol)
   Genes: Aeromonas_bestiarum_S25_bc25__testmultiplegenomes.RAST.CDS.3848 or Aeromonas_bestiarum_S25_bc25__testmultiplegenomes.RAST.CDS.2724

4. D-alanine--D-alanine ligase (EC 6.3.2.4)
   2 D-alanine + ATP -> ADP + D-Alanyl-D-alanine + proton + hydrogenphosphate  (cytosol)
   Genes: Aeromonas_bestiarum_S25_bc25__testmultiplegenomes.RAST.CDS.2456

5. Argininosuccinate Lyase, EC 4.3.2.1
   N(omega)-(L-Arginino)succinate <-> L-arginine + Fumarate  (cytosol)
   Genes: Aeromonas_bestiarum_S25_bc25__testmultiplegenomes.RAST.CDS.736

6. Argininosuccinate Synthase, EC 6.3.4.5
   L-aspartate + ATP + L-citrulline -> AMP + N(omega)-(L-Arginino)succinate + proton + Diphosphate  (cytosol)
   Genes: Aeromonas_bestiarum_S25_bc25__testmultiplegenomes.RAST.CDS.735

7. Asparagine Synthase (Glutamine-Hydrolysing), EC 6.3.5.4
   L-aspartate + ATP + L-glutamine + Water -> AMP + L-asparagine + L-glutamate + proton + Diphosphate  (cytosol)
   Genes: Aeromonas_bestiarum_S25_bc25__testmultiplegenomes.RAST.CDS.2944

8. L-Asparagine Amidohydrolase / Cyanoamino Acid Metabolism / Nitrogen Metabolism Ec:3.5.1.1 Ec:3.5.1.38
   L-asparagine + Water -> L-aspartate + Ammonium  (cytosol)
   Genes: Aeromonas_bestiarum_S25_bc25__testmultiplegenomes.RAST.CDS.3904 or Aeromonas_bestiarum_S25_bc25__testmultiplegenomes.RAST.CDS.4365

9. asparagine synthetase, EC 6.3.1.1, 6.3.5.4
   L-aspartate + ATP + Ammonium -> AMP + L-asparagine + proton + Diphosphate  (cytosol)
   Genes: Aeromonas_bestiarum_S25_bc25__testmultiplegenomes.RAST.CDS.391

10. L-aspartase, EC 4.3.1.1
   L-aspartate -> Fumarate + Ammonium  (cytosol)
   Genes: Aeromonas_bestiarum_S25_bc25__testmultiplegenomes.RAST.CDS.1015

11. Aspartate Transaminase, EC 2.6.1.1
   2-Oxoglutarate + L-aspartate <-> L-glutamate + Oxaloacetate  (cytosol)
   Genes: Aeromonas_bestiarum_S25_bc25__testmultiplegenomes.RAST.CDS.4011 or (Aeromonas_bestiarum_S25_bc25__testmultiplegenomes.RAST.CDS.766 or Aeromonas_bestiarum_S25_bc25__testmultiplegenomes.RAST.CDS.767) or (Aeromonas_bestiarum_S25_bc25__testmultiplegenomes.RAST.CDS.3147 or Aeromonas_bestiarum_S25_bc25__testmultiplegenomes.RAST.CDS.4125 or Aeromonas_bestiarum_S25_bc25__testmultiplegenomes.RAST.CDS.4306)

Genes: Aeromonas_bestiarum_S25_bc25__testmultiplegenomes.RAST.CDS.2456, Aeromonas_bestiarum_S25_bc25__testmultiplegenomes.RAST.CDS.4692, Aeromonas_bestiarum_S25_bc25__testmultiplegenomes.RAST.CDS.2259, Aeromonas_bestiarum_S25_bc25__testmultiplegenomes.RAST.CDS.3848, Aeromonas_bestiarum_S25_bc25__testmultiplegenomes.RAST.CDS.2724, Aeromonas_bestiarum_S25_bc25__testmultiplegenomes.RAST.CDS.736, Aeromonas_bestiarum_S25_bc25__testmultiplegenomes.RAST.CDS.735, Aeromonas_bestiarum_S25_bc25__testmultiplegenomes.RAST.CDS.2944, Aeromonas_bestiarum_S25_bc25__testmultiplegenomes.RAST.CDS.391, Aeromonas_bestiarum_S25_bc25__testmultiplegenomes.RAST.CDS.1015, Aeromonas_bestiarum_S25_bc25__testmultiplegenomes.RAST.CDS.4011, Aeromonas_bestiarum_S25_bc25__testmultiplegenomes.RAST.CDS.766, Aeromonas_bestiarum_S25_bc25__testmultiplegenomes.RAST.CDS.767, Aeromonas_bestiarum_S25_bc25__testmultiplegenomes.RAST.CDS.3147, Aeromonas_bestiarum_S25_bc25__testmultiplegenomes.RAST.CDS.4125, Aeromonas_bestiarum_S25_bc25__testmultiplegenomes.RAST.CDS.4306, Aeromonas_bestiarum_S25_bc25__testmultiplegenomes.RAST.CDS.309, Aeromonas_bestiarum_S25_bc25__testmultiplegenomes.RAST.CDS.4695, Aeromonas_bestiarum_S25_bc25__testmultiplegenomes.RAST.CDS.3904, Aeromonas_bestiarum_S25_bc25__testmultiplegenomes.RAST.CDS.4365